A KEGG organism pathway
Organism: Campylobacter peloridis (Prokaryotes > Bacteria > Campylobacterota > Campylobacter)
Genes are placed on KEGG's reference pathway by orthology. The organism may not use every step.

Genes
- CPEL_0804: aspartate racemase [K01779; EC 5.1.1.13]

This pathway is Nonribosomal peptide structures - Campylobacter peloridis.
KEGG pathway cpel01054
Class: Metabolism > Metabolism of terpenoids and polyketides
